Ribosome - Desulfatibacillum aliphaticivorans
KEGG pathway dal03010
Organism: Desulfatibacillum aliphaticivorans (Prokaryotes > Bacteria > Thermodesulfobacteriota > Desulfatibacillum)
Projected from a reference pathway through KEGG orthologs, so not all of it need apply to this organism.
Class: Genetic Information Processing > Translation

[Genes]
- Dalk_R0043: 16S ribosomal RNA [K01977]
- Dalk_R0048: 16S ribosomal RNA [K01977]
- Dalk_R0040: 23S ribosomal RNA [K01980]
- Dalk_R0045: 23S ribosomal RNA [K01980]
- Dalk_R0039: 5S ribosomal RNA [K01985]
- Dalk_R0044: 5S ribosomal RNA [K01985]
- Dalk_0933: ribosomal protein S1 [K02945]
- Dalk_3165: ribosomal protein S2 [K02967]
- Dalk_1909: ribosomal protein S3 [K02982]
- Dalk_1890: ribosomal protein S4 [K02986]
- Dalk_1898: ribosomal protein S5 [K02988]
- Dalk_0919: ribosomal protein S6 [K02990]
- Dalk_1918: ribosomal protein S7 [K02992]
- Dalk_1901: ribosomal protein S8 [K02994]
- Dalk_2691: ribosomal protein S9 [K02996]
- Dalk_1916: ribosomal protein S10 [K02946]
- Dalk_1891: ribosomal protein S11 [K02948]
- Dalk_1919: ribosomal protein S12 [K02950]
- Dalk_1892: ribosomal protein S13 [K02952]
- Dalk_1902: ribosomal protein S14 [K02954]
- Dalk_4742: ribosomal protein S15 [K02956]
- Dalk_4649: ribosomal protein S16 [K02959]
- Dalk_1906: ribosomal protein S17 [K02961]
- Dalk_0918: ribosomal protein S18 [K02963]
- Dalk_1911: ribosomal protein S19 [K02965]
- Dalk_1195: ribosomal protein S20 [K02968]
- Dalk_0109: ribosomal protein S21 [K02970]
- Dalk_0203: ribosomal protein S21 [K02970]
- Dalk_1924: ribosomal protein L1 [K02863]
- Dalk_1912: ribosomal protein L2 [K02886]
- Dalk_1915: ribosomal protein L3 [K02906]
- Dalk_1914: ribosomal protein L4/L1e [K02926]
- Dalk_1903: ribosomal protein L5 [K02931]
- Dalk_1900: ribosomal protein L6 signature 1 [K02933]
- Dalk_0916: ribosomal protein L9 [K02939]
- Dalk_1923: ribosomal protein L10 [K02864]
- Dalk_1925: ribosomal protein L11 [K02867]
- Dalk_1922: ribosomal protein L7/L12 [K02935]
- Dalk_2692: ribosomal protein L13 [K02871]
- Dalk_1905: ribosomal protein L14 [K02874]
- Dalk_1896: ribosomal protein L15 [K02876]
- Dalk_1908: ribosomal protein L16 [K02878]
- Dalk_1888: ribosomal protein L17 [K02879]
- Dalk_1899: ribosomal protein L18 [K02881]
- Dalk_4644: ribosomal protein L19 [K02884]
- Dalk_1800: ribosomal protein L20 [K02887]
- Dalk_4114: ribosomal protein L21 [K02888]
- Dalk_1910: ribosomal protein L22 [K02890]
- Dalk_1913: Ribosomal protein L25/L23 [K02892]
- Dalk_1904: ribosomal protein L24 [K02895]
- Dalk_3375: ribosomal 5S rRNA E-loop binding protein Ctc/L25/TL5 [K02897]
- Dalk_4115: ribosomal protein L27 [K02899]
- Dalk_2403: ribosomal protein L28 [K02902]
- Dalk_1907: ribosomal protein L29 [K02904]
- Dalk_1897: ribosomal protein L30 [K02907]
- Dalk_5214: ribosomal protein L31 [K02909]
- Dalk_3305: ribosomal protein L32 [K02911]
- Dalk_4136: ribosomal protein L34 [K02914]
- Dalk_1799: ribosomal protein L35 [K02916]
